MapMan bin: Carbohydrate metabolism > oligosaccharide metabolism > alkaline alpha-galactosidase (SIP2)
Species: Manihot esculenta
Database: MapMan bin assignment (MapMan store resource 540)
Identifier: 3.4.5
Parent bin: Carbohydrate metabolism > oligosaccharide metabolism

Genes assigned to this bin (2):
- LOC110620790 (probable galactinol--sucrose galactosyltransferase 2)
- LOC110623809 (probable galactinol--sucrose galactosyltransferase 2)
